Biotin biosynthesis in Mycobacterium sinensis

Class: Cofactor biosynthesis. Proteins placed by automatic annotation (unreviewed entries).

Sub-pathway: 7,8-diaminononanoate from 8-amino-7-oxononanoate (SAM route)
Step 1 of 1: adenosylmethionine--8-amino-7-oxononanoate transaminase (EC 2.6.1.62). Genes: bioA (JDM601_2163, F5YTG8)
  (8S)-8-amino-7-oxononanoate + S-adenosyl-L-methionine = S-adenosyl-4-methylsulfanyl-2-oxobutanoate + (7R,8S)-7,8-diammoniononanoate [RHEA:16861]

Sub-pathway: biotin from 7,8-diaminononanoate
Step 1 of 2: dethiobiotin synthase (EC 6.3.3.3). Genes: bioD (JDM601_2161, F5YTG6)
  (7R,8S)-7,8-diammoniononanoate + CO2 + ATP = (4R,5S)-dethiobiotin + ADP + phosphate + 3 H(+) [RHEA:15805]
Step 2 of 2: biotin synthase (EC 2.8.1.6). Genes: bioB (JDM601_2157, F5YTG2)
  (4R,5S)-dethiobiotin + (sulfur carrier)-SH + 2 reduced [2Fe-2S]-[ferredoxin] + 2 S-adenosyl-L-methionine = (sulfur carrier)-H + biotin + 2 5'-deoxyadenosine + 2 L-methionine + 2 oxidized [2Fe-2S]-[ferredoxin] [RHEA:22060]
